Organism: Mogibacterium kristiansenii. Proteins placed by automatic annotation (unreviewed entries).

Sub-pathway: S-adenosyl-L-methionine from L-methionine
Step 1 of 1: methionine adenosyltransferase (EC 2.5.1.6). Genes: metK (FYJ65_04475, A0A6N7X7M4)
  L-methionine + ATP + H2O = S-adenosyl-L-methionine + phosphate + diphosphate [RHEA:21080]

Pathway: S-adenosyl-L-methionine biosynthesis (amino-acid biosynthesis) in Mogibacterium kristiansenii.
